# Phytohormone action > brassinosteroid > biosynthesis

Organism: Vanilla planifolia
Source: MapMan bin assignment (PLAZA 5.0)

Phytohormone action > brassinosteroid > biosynthesis > steroid 22-alpha-hydroxylase (DWF4) (3):
HPP92_007726, HPP92_024949, HPP92_026519

Phytohormone action > brassinosteroid > biosynthesis > steroid 5-alpha-reductase (DET2) (1):
HPP92_018606

Phytohormone action > brassinosteroid > biosynthesis > 3-epi-6-deoxocathasterone 23-monooxygenase (2):
HPP92_005235, HPP92_008781

Phytohormone action > brassinosteroid > biosynthesis > 6-deoxocastasterone 6-oxidase (BR6OX) (3):
- HPP92_000889
- HPP92_001846
- HPP92_006043

Identifier: 11.3.1
Parent bin: Phytohormone action > brassinosteroid
Child terms with annotated genes: Phytohormone action > brassinosteroid > biosynthesis > steroid 22-alpha-hydroxylase (DWF4) (3); Phytohormone action > brassinosteroid > biosynthesis > steroid 5-alpha-reductase (DET2) (1); Phytohormone action > brassinosteroid > biosynthesis > 3-epi-6-deoxocathasterone 23-monooxygenase (2); Phytohormone action > brassinosteroid > biosynthesis > 6-deoxocastasterone 6-oxidase (BR6OX) (3)
